Human cytomegalovirus infection - Tupaia chinensis (Chinese tree shrew)
KEGG pathway tup05163
Organism: Tupaia chinensis (Chinese tree shrew) (Eukaryotes > Animals > Mammals > Scandentia)
Projected from a reference pathway through KEGG orthologs, so not all of it need apply to this organism.
Class: Human Diseases > Infectious disease: viral

[Interactions and regulation (reference wiring, genes placed by orthology)]
- PDGFRA activates PIK3CA group (PIK3CA, PIK3CD, PIK3CB, PIK3R2, PIK3R3, PIK3R1, 106736453 [PIK3CA_B_D]) and GRB2.
- GRB2 activates SOS2/SOS1.
- SOS2/SOS1 activates HRAS/KRAS/NRAS.
- HRAS/KRAS/NRAS activates RAF1.
- RAF1 activates MAP2K1/MAP2K2 by phosphorylation.
- MAP2K1/MAP2K2 activates MAPK3/MAPK1 by phosphorylation.
- MAPK3/MAPK1 activates ELK1 and SP1.
- PIK3CA group activates Phosphatidylinositol-3,4,5-trisphosphate.
- Phosphatidylinositol-3,4,5-trisphosphate activates AKT2/AKT3/AKT1.
- AKT2/AKT3/AKT1 activates IKBKG/CHUK/IKBKB by phosphorylation.
- AKT2/AKT3/AKT1 inhibits the complex of TSC2 + TSC1.
- The complex of TSC2 + TSC1 inhibits RHEB.
- RHEB activates MTOR.
- MTOR inhibits EIF4EBP1 by phosphorylation.
- MTOR activates RPS6KB2/RPS6KB1 by phosphorylation.
- IKBKG/CHUK/IKBKB indirectly activates NFKB1/RELA.
- EGFR activates GRB2.
- EGFR indirectly activates PIK3CA group.
- TNF activates TNFRSF1A.
- TNFRSF1A activates the complex of RIPK1 + TRADD + TRAF5 + C8G.
- The complex of RIPK1 + TRADD + TRAF5 + C8G activates CHUK/IKBKB/IKBKG.
- CHUK/IKBKB/IKBKG phosphorylates NFKBIA.
- NFKBIA dissociates from NFKB1/RELA.
- NFKB1/RELA induces expression of CCL5, CXCL8 and IL6 group (IL6, 102490996 [IL6], 106733357 [IL6], 106733358 [IL6], 106733575 [IL6], 106733746 [IL6], 106734037 [IL6], 106734038 [IL6], 106734039 [IL6]).
- The complex of ITGAV + ITGB3 activates SRC.
- SRC activates RAC1/RAC2/RAC3.
- RAC1/RAC2/RAC3 inhibits RHOA.
- CGAS activates Cyclic GMP-AMP.
- Cyclic GMP-AMP activates STING1.
- STING1 activates TBK1.
- TBK1 activates IRF3 by phosphorylation.
- IRF3 induces expression of 102469574 [IFNA] group (102469574 [IFNA], 102472952 [IFNA], 102475056 [IFNA], 102475482 [IFNA], 102475884 [IFNA], 102498386 [IFNA], 106733346 [IFNA]) and IFNB1.
- IL1B activates IL1R1.
- IL1R1 indirectly activates CHUK/IKBKB/IKBKG.
- GNB1 group (GNB1, GNB2, GNB3, GNB5, GNG2, GNG3, GNG4, GNG7, GNG8, GNG11, GNG12, GNG13, GNGT1, GNGT2, 102467951 [GNG5]) activates PIK3CA group.
- AKT2/AKT3/AKT1 activates CHUK/IKBKB/IKBKG by phosphorylation.
- GNAQ/GNA11 activates PLCB3 group (PLCB3, PLCB4, PLCB1, PLCB2).
- PLCB3 group activates D-myo-Inositol 1,4,5-trisphosphate and Diacylglycerol.
- D-myo-Inositol 1,4,5-trisphosphate activates ITPR1/ITPR2/ITPR3.
- Calcium cation activates CALML6 group (CALML6, CALM1, CALML3, CALML5, CALML4, CALM3, CALM2, CALMODULIN, 102484707 [CALM], 102485493 [CALM]).
- CALML6 group binds PPP3CB group (PPP3CB, PPP3CA, PPP3CC, PPP3R1, PPP3R2).
- PPP3CB group activates NFATC1 group (NFATC1, NFATC2, NFATC3, NFATC4) by dephosphorylation.
- NFATC1 group induces expression of CXCL8 and PTGS2.
- PTGS2 indirectly activates Prostaglandin E2.
- Prostaglandin E2 activates PTGER1 group (PTGER1, PTGER2, PTGER3, PTGER4).
- PTGER1 group activates GNAS/102501321 [GNAS], GNAI2 group (GNAI2, GNAI3, GNAI1, GNAO1) and GNB1 group.
- PIK3CA group indirectly activates AKT2/AKT3/AKT1.
- AKT2/AKT3/AKT1 inhibits GSK3B.
- GSK3B inhibits CTNNB1.
- CTNNB1 induces expression of CCND1 and MYC.
- GNAI2 group inhibits ADCY1 group (ADCY1, ADCY2, ADCY3, ADCY4, ADCY5, ADCY6, ADCY7, ADCY8, ADCY9).
- ADCY1 group indirectly activates PRKACA/PRKACB.
- PRKACA/PRKACB indirectly activates CTNNB1.
- GNAS/102501321 [GNAS] activates ADCY1 group.
- GNA12/GNA13 activates ARHGEF1 group (ARHGEF1, ARHGEF11, ARHGEF12, AKAP13).
- ARHGEF1 group activates RHOA.
- RHOA activates ROCK1/ROCK2.
- ROCK1/ROCK2 activates CTNNB1.
- IL6 group activates IL6R.
- IL6R activates JAK1.
- JAK1 activates STAT3.
- STAT3 induces expression of CCND1, PTGS2 and VEGFA.
- GNB1 group activates PLCB3 group.
- GNB1 group indirectly activates RHOA.
- RHOA indirectly activates MAP2K6.
- MAP2K6 activates MAPK13 group (MAPK13, MAPK11, MAPK14, MAPK12).
- MAPK13 group indirectly activates CREB1 group (CREB1, ATF2, ATF4, CREB3, CREB3L2, CREB3L3, CREB3L1, CREB3L4, CREB5, ATF6B, 102468245 [CREB3]).
- CXCL12 activates CXCR4.
- CXCR4 activates GNB1 group.
- PRKACA/PRKACB activates CREB1 group.
- Calcium cation activates PRKCA/PRKCB/PRKCG.
- PRKCA/PRKCB/PRKCG indirectly activates PTK2B.
- PTK2B activates the complex of PTK2 + CRKL/CRK + BCAR1 + PXN.
- IL10RA/IL10RB activates JAK1.
- The complex of TAP1/TAP2 + TAPBP binds the complex of PDIA3 + CALR/102480379 [CALR].
- The complex of PDIA3 + CALR/102480379 [CALR] binds 102473125 [MHC1] group (102473125 [MHC1], 102474781 [MHC1], 102477414 [MHC1], 102482093 [MHC1], 102490323 [MHC1], 102490572 [MHC1], 102490747 [MHC1], 102494250 [MHC1], 102496941 [MHC1], 102497506 [MHC1], 102501374 [MHC1], 102502643 [MHC1]).
- 102473125 [MHC1] group binds B2M/102488400 [B2M].
- MDM2 inhibits TP53.
- TP53 induces expression of CDKN1A.
- CDKN1A inhibits the complex of CDK4/CDK6 + CCND1.
- The complex of CDK4/CDK6 + CCND1 phosphorylates RB1.
- RB1 dissociates from E2F1/E2F2/E2F3.
- CCL5 activates CCR1/CCR3/CCR5.
- TNFRSF1A binds TRADD.
- TRADD activates FADD.
- FADD activates CASP8.
- CASP8 activates BID and CASP3/102487119 [CASP3].
- BID activates BAX and BAK1.
- BAK1 activates 102468854 [CYC] group (102468854 [CYC], 102479545 [CYC], 102492983 [CYC], 102496191 [CYC], 102503296 [CYC], 102503343 [CYC], 106733204 [CYC], 106734104 [CYC], 106734874 [CYC], 106735223 [CYC], 106735631 [CYC], 106735729 [CYC], 106735920 [CYC]).
- 102468854 [CYC] group activates CASP9.
- CASP9 activates CASP3/102487119 [CASP3].
- BAX activates 102468854 [CYC] group.
- FASLG activates FAS.
- FAS activates FADD.

[Genes]
- PIK3CA (102483329): phosphatidylinositol 4,5-bisphosphate 3-kinase catalytic subunit alpha isoform [K00922; EC 2.7.1.153]
- PIK3CD (102500530): phosphatidylinositol-4,5-bisphosphate 3-kinase catalytic subunit delta [K00922; EC 2.7.1.153]
- PIK3CB (102502163): phosphatidylinositol-4,5-bisphosphate 3-kinase catalytic subunit beta [K00922; EC 2.7.1.153]
- 106736453: phosphatidylinositol 4,5-bisphosphate 3-kinase catalytic subunit alpha isoform-like [K00922; EC 2.7.1.153]
- CDK4 (102493291): cyclin dependent kinase 4 [K02089; EC 2.7.11.22]
- CDK6 (102488432): cyclin dependent kinase 6 [K02091; EC 2.7.11.22]
- CTNNB1 (102472740): catenin beta 1 [K02105]
- BAX (102471776): BCL2 associated X, apoptosis regulator [K02159]
- CALML6 (102468681): calmodulin like 6 [K02183]
- CALM1 (102472462): calmodulin 1 [K02183]
- CALML3 (102475973): calmodulin-like protein 3 [K02183]
- CALML5 (102479773): calmodulin like 5 [K02183]
- CALML4 (102483795): calmodulin like 4 [K02183]
- 102484707: neo-calmodulin-like [K02183]
- 102485493: calmodulin-like [K02183]
- CALM3 (102493041): calmodulin 3 [K02183]
- CALM2 (102493190): calmodulin 2 [K02183]
- CALMODULIN (102495258): calmodulin-alpha [K02183]
- CASP3 (102472926): caspase 3 [K02187; EC 3.4.22.56]
- 102487119: caspase-3-like [K02187; EC 3.4.22.56]
- FADD (102489799): Fas associated via death domain [K02373]
- NFKB1 (102487413): nuclear factor kappa B subunit 1 [K02580]
- PIK3R2 (102469401): phosphoinositide-3-kinase regulatory subunit 2 [K02649]
- PIK3R3 (102484444): phosphoinositide-3-kinase regulatory subunit 3 [K02649]
- PIK3R1 (102484500): phosphoinositide-3-kinase regulatory subunit 1 [K02649]
- PRKCA (102495954): protein kinase C alpha [K02677; EC 2.7.11.13]
- HRAS (102493230): HRas proto-oncogene, GTPase [K02833]
- RIPK1 (102502622): receptor interacting serine/threonine kinase 1 [K02861; EC 2.7.11.1]
- GSK3B (102476038): glycogen synthase kinase 3 beta [K03083; EC 2.7.11.26]
- SOS2 (102477222): SOS Ras/Rho guanine nucleotide exchange factor 2 [K03099]
- SOS1 (102494629): SOS Ras/Rac guanine nucleotide exchange factor 1 [K03099]
- TNF (102497973): tumor necrosis factor [K03156]
- TNFRSF1A (102493692): TNF receptor superfamily member 1A [K03158]
- TRADD (102478636): TNFRSF1A associated via death domain [K03171]
- C8G (102473925): TNF receptor-associated factor 2 [K03173; EC 2.3.2.27]
- CCR1 (102498372): C-C motif chemokine receptor 1 [K04176]
- CCR3 (102498785): C-C motif chemokine receptor 3 [K04178]
- CCR5 (102499203): C-C chemokine receptor type 5 [K04180]
- CXCR4 (102472005): C-X-C motif chemokine receptor 4 [K04189]
- PTGER1 (102479797): prostaglandin E receptor 1 [K04258]
- PTGER2 (102492232): prostaglandin E receptor 2 [K04259]
- PTGER3 (102492705): prostaglandin E receptor 3 [K04260]
- PTGER4 (102484098): prostaglandin E receptor 4 [K04261]
- PRKACA (102478525): protein kinase cAMP-activated catalytic subunit alpha [K04345; EC 2.7.11.11]
- PRKACB (102502506): protein kinase cAMP-activated catalytic subunit beta [K04345; EC 2.7.11.11]
- GNA12 (102501406): G protein subunit alpha 12 [K04346]
- GNG12 (102501535): G protein subunit gamma 12 [K04347]
- PPP3CB (102478627): protein phosphatase 3 catalytic subunit beta [K04348; EC 3.1.3.16]
- PPP3CA (102478870): protein phosphatase 3 catalytic subunit alpha [K04348; EC 3.1.3.16]
- PPP3CC (102480885): protein phosphatase 3 catalytic subunit gamma [K04348; EC 3.1.3.16]
- EGFR (102485304): epidermal growth factor receptor [K04361; EC 2.7.10.1]
- PDGFRA (102488187): platelet derived growth factor receptor alpha [K04363; EC 2.7.10.1]
- GRB2 (102493080): growth factor receptor bound protein 2 [K04364]
- RAF1 (102497488): Raf-1 proto-oncogene, serine/threonine kinase [K04366; EC 2.7.11.1]
- MAP2K1 (102476496): mitogen-activated protein kinase kinase 1 [K04368; EC 2.7.12.2]
- MAP2K2 (102483700): mitogen-activated protein kinase kinase 2 [K04369; EC 2.7.12.2]
- MAPK3 (102483057): mitogen-activated protein kinase 3 [K04371; EC 2.7.11.24]
- MAPK1 (102496453): mitogen-activated protein kinase 1 [K04371; EC 2.7.11.24]
- ATF4 (102478154): activating transcription factor 4 [K04374]
- ELK1 (102494763): ELK1, ETS transcription factor [K04375]
- MYC (102501999): v-myc avian myelocytomatosis viral oncogene homolog [K04377]
- IL1R1 (102492414): interleukin 1 receptor type 1 [K04386]
- FASLG (102502878): Fas ligand [K04389]
- FAS (102476587): Fas cell surface death receptor [K04390]
- RAC1 (102479102): ras-related C3 botulinum toxin substrate 1 (rho family, small GTP binding protein Rac1) [K04392]
- CASP8 (102498355): caspase 8 [K04398; EC 3.4.22.61]
- CASP9 (102470940): caspase 9 [K04399; EC 3.4.22.62]
- MAP2K6 (102482054): mitogen-activated protein kinase kinase 6 [K04433; EC 2.7.12.2]
- CRKL (102482865): CRK like proto-oncogene, adaptor protein [K04438]
- CRK (102486599): CRK proto-oncogene, adaptor protein [K04438]
- MAPK13 (102481241): mitogen-activated protein kinase 13 [K04441; EC 2.7.11.24]
- MAPK11 (102487603): mitogen-activated protein kinase 11 [K04441; EC 2.7.11.24]
- MAPK14 (102495693): mitogen-activated protein kinase 14 [K04441; EC 2.7.11.24]
- MAPK12 (102501733): mitogen-activated protein kinase 12 [K04441; EC 2.7.11.24]
- NFATC1 (102481120): nuclear factor of activated T-cells 1 [K04446]
- ATF2 (102473406): activating transcription factor 2 [K04450]
- TP53 (102503238): tumor protein p53 [K04451]
- AKT2 (102472172): AKT serine/threonine kinase 2 [K04456; EC 2.7.11.1]
- AKT3 (102474297): AKT serine/threonine kinase 3 [K04456; EC 2.7.11.1]
- AKT1 (102492771): AKT serine/threonine kinase 1 [K04456; EC 2.7.11.1]
- CHUK (102501308): conserved helix-loop-helix ubiquitous kinase [K04467; EC 2.7.11.10]
- CCND1 (102490651): cyclin D1 [K04503]
- RHOA (102487039): ras homolog family member A [K04513]
- ROCK1 (102481136): Rho associated coiled-coil containing protein kinase 1 [K04514; EC 2.7.11.39]
- IL1B (102475138): interleukin 1 beta [K04519]
- GNAO1 (102483059): G protein subunit alpha o1 [K04534]
- GNB1 (102482352): G protein subunit beta 1 [K04536]
- GNB2 (102484212): G protein subunit beta 2 [K04537]
- GNB5 (102487568): G protein subunit beta 5 [K04539]
- GNG3 (102494820): G protein subunit gamma 3 [K04540]
- GNG4 (102493758): G protein subunit gamma 4 [K04541]
- 102467951: guanine nucleotide-binding protein G(I)/G(S)/G(O) subunit gamma-5 [K04542]
- GNG7 (102476928): G protein subunit gamma 7 [K04543]
- GNG8 (102493874): G protein subunit gamma 8 [K04544]
- GNG11 (102492339): G protein subunit gamma 11 [K04546]
- GNG13 (102476704): G protein subunit gamma 13 [K04547]
- GNGT1 (102491914): G protein subunit gamma transducin 1 [K04548]
- GNGT2 (102495706): G protein subunit gamma transducin 2 [K04549]
- GNAI2 (102475420): G protein subunit alpha i2 [K04630]
- GNAI3 (102476737): G protein subunit alpha i3 [K04630]
- GNAI1 (102479323): G protein subunit alpha i1 [K04630]
- GNAS (102489563): guanine nucleotide-binding protein G(s) subunit alpha isoforms XLas [K04632]
- 102501321: guanine nucleotide-binding protein G(s) subunit alpha [K04632]
- GNAQ (102468263): G protein subunit alpha q [K04634]
- GNA11 (102479071): G protein subunit alpha 11 [K04635]
- GNA13 (102488219): G protein subunit alpha 13 [K04639]
- SP1 (102473003): Sp1 transcription factor [K04684]
- RPS6KB2 (102475423): ribosomal protein S6 kinase B2 [K04688; EC 2.7.11.1]
- RPS6KB1 (102493152): ribosomal protein S6 kinase B1 [K04688; EC 2.7.11.1]
- STAT3 (102492738): signal transducer and activator of transcription 3 [K04692]
- BID (102477797): BH3 interacting domain death agonist [K04726]
- NFKBIA (102494635): NFKB inhibitor alpha [K04734]
- RELA (102490451): RELA proto-oncogene, NF-kB subunit [K04735]
- ITPR1 (102473622): inositol 1,4,5-trisphosphate receptor type 1 [K04958]
- ITPR2 (102482868): inositol 1,4,5-trisphosphate receptor type 2 [K04959]
- ITPR3 (102475587): inositol 1,4,5-trisphosphate receptor type 3 [K04960]
- CXCR2 (102484805): C-X-C motif chemokine receptor 2 [K05050]
- IL6R (102492996): interleukin 6 receptor [K05055]
- IL10RA (102502932): interleukin 10 receptor subunit alpha [K05134]
- IL10RB (102478893): interleukin 10 receptor subunit beta [K05135]
- 102490996: interleukin 6 [K05405]
- IL6 (102496137): interleukin-6 [K05405]
- 106733357: interleukin 6 [K05405]
- 106733358: interleukin 6 [K05405]
- 106733575: interleukin 6 [K05405]
- 106733746: interleukin 6 [K05405]
- 106734037: interleukin 6 [K05405]
- 106734038: interleukin 6 [K05405]
- 106734039: interleukin 6 [K05405]
- CCL3 (102479188): C-C motif chemokine 3 [K05408]
- TBK1 (102484078): TANK binding kinase 1 [K05410; EC 2.7.11.10]
- IRF3 (102489835): interferon regulatory factor 3 [K05411]
- 102469574: interferon alpha [K05414]
- 102472952: interferon alpha [K05414]
- 102475056: interferon alpha [K05414]
- 102475482: interferon alpha [K05414]
- 102475884: interferon alpha [K05414]
- 102498386: interferon alpha [K05414]
- 106733346: interferon alpha [K05414]
- IFNB1 (102493858): interferon beta 1 [K05415]
- VEGFA (102499303): vascular endothelial growth factor A [K05448]
- CX3CL1 (102495416): C-X3-C motif chemokine ligand 1 [K05508]
- TAP1 (102488648): transporter 1, ATP binding cassette subfamily B member [K05653; EC 7.4.2.14]
- TAP2 (102484450): transporter 2, ATP binding cassette subfamily B member [K05654; EC 7.4.2.14]
- SRC (102491807): SRC proto-oncogene, non-receptor tyrosine kinase [K05704; EC 2.7.10.2]
- PTK2 (102483369): protein tyrosine kinase 2 [K05725; EC 2.7.10.2]
- BCAR1 (102488824): BCAR1, Cas family scaffolding protein [K05726]
- PXN (102499461): paxillin [K05760]
- PLCB3 (102472532): phospholipase C beta 3 [K05858; EC 3.1.4.11]
- PLCB4 (102476196): phospholipase C beta 4 [K05858; EC 3.1.4.11]
- PLCB1 (102477438): phospholipase C beta 1 [K05858; EC 3.1.4.11]
- PLCB2 (102492903): phospholipase C beta 2 [K05858; EC 3.1.4.11]
- CREB1 (102500092): cAMP responsive element binding protein 1 [K05870]
- PTK2B (102481841): protein tyrosine kinase 2 beta [K05871; EC 2.7.10.2]
- PPP3R1 (102474096): protein phosphatase 3 regulatory subunit B, alpha [K06268]
- PPP3R2 (102478386): protein phosphatase 3 regulatory subunit B, beta [K06268]
- ITGAV (102469850): integrin subunit alpha V [K06487]
- ITGB3 (102486101): integrin subunit beta 3 [K06493]
- RB1 (102499507): RB transcriptional corepressor 1 [K06618]
- E2F3 (102499416): E2F transcription factor 3 [K06620]
- CDKN1A (102490159): cyclin dependent kinase inhibitor 1A [K06625]
- MDM2 (102473924): MDM2 proto-oncogene [K06643; EC 2.3.2.27]
- 102473125: MHC class I antigen [K06751]
- 102474781: MHC class I antigen [K06751]
- 102477414: MHC class I antigen [K06751]
- 102482093: MHC class I antigen [K06751]
- 102490323: MHC class I antigen [K06751]
- 102490572: MHC class I antigen [K06751]
- 102490747: MHC class I antigen [K06751]
- 102494250: MHC class I antigen [K06751]
- 102496941: MHC class I antigen [K06751]
- 102497506: MHC class I antigen [K06751]
- 102501374: MHC class I antigen [K06751]
- 102502643: MHC class I antigen [K06751]
- MTOR (102485262): mechanistic target of rapamycin [K07203; EC 2.7.11.1]
- EIF4EBP1 (102494657): eukaryotic translation initiation factor 4E binding protein 1 [K07205]
- TSC1 (102483474): tuberous sclerosis 1 [K07206]
- TSC2 (102484276): tuberous sclerosis 2 [K07207]
- RHEB (102502516): Ras homolog enriched in brain [K07208]
- IKBKB (102467954): inhibitor of nuclear factor kappa B kinase subunit beta [K07209; EC 2.7.11.10]
- IKBKG (102476758): inhibitor of nuclear factor kappa B kinase subunit gamma [K07210]
- ARHGEF12 (102469549): Rho guanine nucleotide exchange factor 12 [K07532]
- GNB3 (102503265): G protein subunit beta 3 [K07825]
- GNG2 (102490695): G protein subunit gamma 2 [K07826]
- KRAS (102500069): KRAS proto-oncogene, GTPase [K07827]
- NRAS (102496534): neuroblastoma RAS viral oncogene homolog [K07828]
- RAC2 (102495436): ras-related C3 botulinum toxin substrate 2 (rho family, small GTP binding protein Rac2) [K07860]
- RAC3 (102494727): ras-related C3 botulinum toxin substrate 3 (rho family, small GTP binding protein Rac3) [K07861]
- ADCY1 (102468873): adenylate cyclase 1 [K08041; EC 4.6.1.1]
- ADCY2 (102492353): adenylate cyclase 2 [K08042; EC 4.6.1.1]
- ADCY3 (102477532): adenylate cyclase 3 [K08043; EC 4.6.1.1]
- ADCY4 (102490273): adenylate cyclase 4 [K08044; EC 4.6.1.1]
- ADCY5 (102490639): adenylate cyclase 5 [K08045; EC 4.6.1.1]
- ADCY6 (102468478): adenylate cyclase 6 [K08046; EC 4.6.1.1]
- ADCY7 (102496578): adenylate cyclase 7 [K08047; EC 4.6.1.1]
- ADCY8 (102472317): adenylate cyclase 8 [K08048; EC 4.6.1.1]
- ADCY9 (102477344): adenylate cyclase 9 [K08049; EC 4.6.1.1]
- 102488400: beta-2-microglobulin [K08055]
- B2M (102500201): beta-2-microglobulin [K08055]
- PDIA3 (102472072): protein disulfide isomerase family A member 3 [K08056; EC 5.3.4.1]
- 102480379: calreticulin [K08057]
- CALR (102491109): calreticulin [K08057]
- TAPBP (102492082): TAP binding protein (tapasin) [K08058]
- 102468854: cytochrome c [K08738]
- 102479545: cytochrome c [K08738]
- 102492983: cytochrome c [K08738]
- 102496191: cytochrome c [K08738]
- 102503296: cytochrome c [K08738]
- 102503343: cytochrome c [K08738]
- 106733204: cytochrome c [K08738]
- 106734104: cytochrome c [K08738]
- 106734874: cytochrome c [K08738]
- 106735223: cytochrome c [K08738]
- 106735631: cytochrome c [K08738]
- 106735729: cytochrome c [K08738]
- 106735920: cytochrome c [K08738]
- CREB5 (102487006): cAMP responsive element binding protein 5 [K09047]
- 102468245: cyclic AMP-responsive element-binding protein 3-like [K09048]
- CREB3 (102469074): cAMP responsive element binding protein 3 [K09048]
- CREB3L2 (102471928): cAMP responsive element binding protein 3 like 2 [K09048]
- CREB3L3 (102484102): cAMP responsive element binding protein 3 like 3 [K09048]
- CREB3L1 (102491362): cAMP responsive element binding protein 3 like 1 [K09048]
- CREB3L4 (102494703): cAMP responsive element binding protein 3 like 4 [K09048]
- ATF6B (102484080): activating transcription factor 6 beta [K09049]
- E2F2 (102479669): E2F transcription factor 2 [K09389]
- TRAF5 (102478124): TNF receptor associated factor 5 [K09849]
- CXCL8 (102471344): C-X-C motif chemokine ligand 8 [K10030]
- CXCL12 (102499711): C-X-C motif chemokine ligand 12 [K10031]
- JAK1 (102471806): Janus kinase 1 [K11217; EC 2.7.10.2]
- PTGS2 (102478264): prostaglandin-endoperoxide synthase 2 [K11987; EC 1.14.99.1]
- ARHGEF1 (102484536): Rho guanine nucleotide exchange factor 1 [K12330]
- ARHGEF11 (102475544): Rho guanine nucleotide exchange factor 11 [K12331]
- CCL5 (102481282): C-C motif chemokine ligand 5 [K12499]
- STING1 (102488712): transmembrane protein 173 [K12654]
- CCL4 (102478768): C-C motif chemokine 4 [K12964]
- BAK1 (102476690): BCL2 antagonist/killer 1 [K14021]
- AKAP13 (102501180): A-kinase anchoring protein 13 [K16529]
- NFATC2 (102478659): nuclear factor of activated T-cells 2 [K17332]
- NFATC3 (102498127): nuclear factor of activated T-cells 3 [K17333]
- NFATC4 (102468121): nuclear factor of activated T-cells 4 [K17334]
- ROCK2 (102490242): Rho associated coiled-coil containing protein kinase 2 [K17388; EC 2.7.11.39]
- E2F1 (102484832): E2F transcription factor 1 [K17454]
- CGAS (102474401): Mab-21 domain containing 1 [K17834; EC 2.7.7.86]
- PRKCB (102469271): protein kinase C beta [K19662; EC 2.7.11.13]
- PRKCG (102497204): protein kinase C gamma [K19663; EC 2.7.11.13]
- TAPBPL (102480451): tapasin-related protein [K28445]
